Organism: Sporosarcina luteola. Proteins placed by automatic annotation (unreviewed entries).

Sub-pathway: L-valine from pyruvate
Step 1 of 4: acetolactate synthase (EC 2.2.1.6). Genes: ilvB (SLU01_08050, A0A511Z4W5), ilvH (SLU01_08060, A0A511Z4X4)
  2 pyruvate + H(+) = (2S)-2-acetolactate + CO2 [RHEA:25249]
Step 2 of 4: ketol-acid reductoisomerase (NADP(+)) (EC 1.1.1.86); ketol-acid reductoisomerase [NAD(P)(+)] (EC 1.1.1.383). Genes: ilvC (SLU01_08070, A0A511Z4X2)
  (2R)-2,3-dihydroxy-3-methylbutanoate + NADP(+) = (2S)-2-acetolactate + NADPH + H(+) [RHEA:22068]
  (2R,3R)-2,3-dihydroxy-3-methylpentanoate + NADP(+) = (S)-2-ethyl-2-hydroxy-3-oxobutanoate + NADPH + H(+) [RHEA:13493]
Step 3 of 4: dihydroxy-acid dehydratase (EC 4.2.1.9). Genes: ilvD (SLU01_08040, A0A511Z4Z2)
  (2R,3R)-2,3-dihydroxy-3-methylpentanoate = (S)-3-methyl-2-oxopentanoate + H2O [RHEA:27694]
  (2R)-2,3-dihydroxy-3-methylbutanoate = 3-methyl-2-oxobutanoate + H2O [RHEA:24809]
Step 4 of 4: branched-chain-amino-acid transaminase (EC 2.6.1.42). Genes: ilvK (SLU01_02420, A0A511Z3B1)
  L-isoleucine + 2-oxoglutarate = (S)-3-methyl-2-oxopentanoate + L-glutamate [RHEA:24801]
  L-leucine + 2-oxoglutarate = 4-methyl-2-oxopentanoate + L-glutamate [RHEA:18321]
  L-valine + 2-oxoglutarate = 3-methyl-2-oxobutanoate + L-glutamate [RHEA:24813]

Pathway: L-valine biosynthesis (amino-acid biosynthesis) in Sporosarcina luteola.
